Organism: Physcomitrium patens
Source: MapMan bin assignment (MapMan store resource 542)

Genes assigned to this bin (2):
- pp3c21_10100v3.1
- pp3c21_10500v3.1

MapMan bin: Chromatin organisation > post-translational histone modification > histone methylation > JmjC-domain histone demethylase activities > histone demethylase (KDM5)
Identifier: 12.3.1.4.3
Parent bin: Chromatin organisation > post-translational histone modification > histone methylation > JmjC-domain histone demethylase activities
